Organism: Chenopodium quinoa
Source: MapMan bin assignment (PLAZA 5.0)

Genes assigned to this bin (2):
- LOC110685382 (uracil phosphoribosyltransferase-like)
- LOC110714100 (uracil phosphoribosyltransferase-like)

MapMan bin: Nucleotide metabolism > pyrimidines > salvage pathway > uracil phosphoribosyltransferase (UPP)
Identifier: 6.2.2.2
Parent bin: Nucleotide metabolism > pyrimidines > salvage pathway
